A4GNT: predicted functional interactions
Reactome functional interaction network. Organism: Homo sapiens.

A4GNT has a predicted functional interaction (classifier score) with POMGNT1 (0.91).